Multi-process regulation > calcium-dependent signalling > SnRK2-interacting calcium sensor activities > SRC2-clade calcium sensor
Glycine max, MapMan bin assignment (MapMan store resource 533)

Identifier: 27.8.3.4
Parent bin: Multi-process regulation > calcium-dependent signalling > SnRK2-interacting calcium sensor activities

Genes assigned to this bin (9):
LOC100800510 LOC100787172 LOC100820003 LOC100500687 LOC100792416 LOC100813858 LOC100782908 LOC100791068 LOC100500379
